Organism: Jatropha curcas
Source: PlantRegMap (part 1 of 2)
Method: promoter scan with the factor's binding motif, no further support

Genes with the motif in their promoter (4005):
Jcr4S27794.20, Jcr4S10216.20, Jcr4U34728.10, Jcr4S27492.10, Jcr4S00576.40, Jcr4S00493.20, Jcr4S13063.30, Jcr4S03140.50, Jcr4S00936.30, Jcr4S08218.20, Jcr4S01508.40, Jcr4S00584.70, Jcr4S28526.30, Jcr4S04617.30, Jcr4S25998.10, Jcr4U32014.20, Jcr4S00036.190, Jcr4S06288.10, Jcr4S24993.30, Jcr4S01502.10, Jcr4S21443.10, Jcr4S16670.20, Jcr4S00111.80, Jcr4S10446.10, Jcr4S03199.10,
Jcr4S11697.10, Jcr4S00126.30, Jcr4S22602.10, Jcr4S14443.10, Jcr4S00254.70, Jcr4S02942.80, Jcr4S14990.10, Jcr4S00063.140, Jcr4S12999.20, Jcr4S00433.170, Jcr4S04684.30, Jcr4S00114.100, Jcr4S16726.30, Jcr4S09313.10, Jcr4U31186.20, Jcr4S21026.20, Jcr4S04977.20, Jcr4S13283.10, Jcr4S03665.50, Jcr4S00077.170, Jcr4S02360.60, Jcr4S20530.20, Jcr4S02983.10, Jcr4U36438.10, Jcr4S11014.20,
Jcr4U30318.30, Jcr4S00306.30, Jcr4S08097.20, Jcr4S01610.10, Jcr4S01260.30, Jcr4S09423.20, Jcr4S03394.10, Jcr4S00877.10, Jcr4S00253.110, Jcr4S07070.30, Jcr4S01221.130, Jcr4S02030.10, Jcr4S02315.30, Jcr4S00155.80, Jcr4S10807.20, Jcr4S24720.10, Jcr4S09807.10, Jcr4S17040.20, Jcr4S16134.10, Jcr4S08608.20, Jcr4S08703.10, Jcr4S18529.10, Jcr4S15604.20, Jcr4S04393.30, Jcr4S00594.60,
Jcr4S13035.30, Jcr4S01955.50, Jcr4S02028.60, Jcr4S06632.40, Jcr4S02256.70, Jcr4S08484.10, Jcr4S01654.50, Jcr4S00219.70, Jcr4S02269.10, Jcr4S28652.30, Jcr4S03166.20, Jcr4S17645.10, Jcr4S00100.150, Jcr4S00232.180, Jcr4S08349.20, Jcr4S11130.10, Jcr4S06951.40, Jcr4S04797.10, Jcr4S03255.20, Jcr4S06997.10, Jcr4S03368.20, Jcr4S12365.10, Jcr4S01633.30, Jcr4S21513.10, Jcr4S02066.10,
Jcr4S00770.60, Jcr4S01392.20, Jcr4S07883.10, Jcr4S05098.10, Jcr4S00087.210, Jcr4S02445.40, Jcr4S02828.20, Jcr4S03043.40, Jcr4S01070.110, Jcr4S03474.40, Jcr4S11602.30, Jcr4S28458.10, Jcr4S15232.20, Jcr4S06457.30, Jcr4S03072.10, Jcr4S06535.10, Jcr4S09210.50, Jcr4S05662.40, Jcr4S00525.20, Jcr4S03827.20, Jcr4S26999.10, Jcr4U33343.10, Jcr4S13737.10, Jcr4U30993.20, Jcr4S04450.40,
Jcr4S25493.10, Jcr4S01180.10, Jcr4S16431.30, Jcr4S25684.10, Jcr4S24813.10, Jcr4S16080.20, Jcr4S10764.30, Jcr4S20930.10, Jcr4S00137.160, Jcr4S05720.10, Jcr4S00914.40, Jcr4S02599.40, Jcr4S02131.20, Jcr4S27862.20, Jcr4S13172.10, Jcr4S05439.20, Jcr4S04259.10, Jcr4S04353.20, Jcr4S00247.70, Jcr4S03103.10, Jcr4U34372.10, Jcr4U32642.10, Jcr4S04410.10, Jcr4S02869.50, Jcr4S01719.10,
Jcr4S21381.10, Jcr4S00328.30, Jcr4S10924.10, Jcr4S00008.420, Jcr4S05413.10, Jcr4S05316.30, Jcr4S07720.20, Jcr4S00042.160, Jcr4S05246.40, Jcr4U29831.10, Jcr4S04273.20, Jcr4S00456.10, Jcr4S13294.10, Jcr4S13902.10, Jcr4U35357.10, Jcr4S16581.10, Jcr4S07331.50, Jcr4S20302.10, Jcr4S04399.10, Jcr4S09012.10, Jcr4S25948.10, Jcr4S08249.20, Jcr4S17025.30, Jcr4U32164.20, Jcr4S02558.40,
Jcr4S17769.10, Jcr4U33308.10, Jcr4S00491.20, Jcr4S00489.100, Jcr4S05125.20, Jcr4S04489.10, Jcr4S17222.30, Jcr4S10975.20, Jcr4S06524.20, Jcr4S02433.10, Jcr4S07751.10, Jcr4S10436.10, Jcr4S01502.30, Jcr4S00138.80, Jcr4S00077.140, Jcr4U29702.10, Jcr4S07038.20, Jcr4S27200.10, Jcr4S00911.90, Jcr4S01982.10, Jcr4S00715.60, Jcr4S21358.30, Jcr4S13697.30, Jcr4S17057.20, Jcr4S00136.20,
Jcr4S02595.10, Jcr4S25986.10, Jcr4S04757.10, Jcr4S25840.10, Jcr4U30532.20, Jcr4S03384.60, Jcr4S11630.10, Jcr4S02560.60, Jcr4S00329.50, Jcr4S03882.20, Jcr4S00345.10, Jcr4S00343.110, Jcr4S16605.20, Jcr4S09889.20, Jcr4S00080.60, Jcr4S11977.10, Jcr4S03594.40, Jcr4S06180.20, Jcr4S07707.30, Jcr4S02603.50, Jcr4S01230.30, Jcr4S10216.10, Jcr4S00243.20, Jcr4U33767.10, Jcr4S09086.20,
Jcr4S10113.10, Jcr4S13532.40, Jcr4S02247.20, Jcr4S07636.20, Jcr4S26473.10, Jcr4S20632.10, Jcr4S16988.20, Jcr4S10926.20, Jcr4S09111.20, Jcr4S05779.30, Jcr4S27533.10, Jcr4S04203.10, Jcr4S07331.60, Jcr4S24701.10, Jcr4S02719.30, Jcr4S00096.170, Jcr4S11955.10, Jcr4S11445.10, Jcr4S22489.20, Jcr4U36776.10, Jcr4S26953.10, Jcr4S26863.30, Jcr4S05024.20, Jcr4S04128.10, Jcr4S00862.20,
Jcr4S07124.20, Jcr4S05923.10, Jcr4S08473.50, Jcr4S10796.30, Jcr4S07402.10, Jcr4S06128.20, Jcr4S00998.50, Jcr4S00352.60, Jcr4S03823.10, Jcr4U32550.10, Jcr4S05406.30, Jcr4S06990.40, Jcr4S08352.20, Jcr4S10674.40, Jcr4U31777.10, Jcr4S27537.10, Jcr4S13171.10, Jcr4S10638.20, Jcr4S01363.40, Jcr4S00626.10, Jcr4S03231.60, Jcr4S02009.30, Jcr4U30973.10, Jcr4S03913.50, Jcr4S18677.10,
Jcr4S02140.10, Jcr4S03175.20, Jcr4S08099.10, Jcr4S14729.10, Jcr4S00609.80, Jcr4S09388.10, Jcr4S12596.10, Jcr4S18537.10, Jcr4S22489.10, Jcr4S27345.10, Jcr4S02253.50, Jcr4S16863.30, Jcr4S01774.70, Jcr4S01266.70, Jcr4S21860.10, Jcr4S02890.10, Jcr4S10631.10, Jcr4U31181.20, Jcr4S16519.10, Jcr4S00091.80, Jcr4S00987.20, Jcr4S01547.20, Jcr4S05123.20, Jcr4U36679.10, Jcr4S02313.30,
Jcr4S02384.20, Jcr4S08550.20, Jcr4S11580.30, Jcr4S01316.10, Jcr4S07530.20, Jcr4S14461.30, Jcr4S13869.20, Jcr4S26786.30, Jcr4S02169.30, Jcr4S06663.10, Jcr4S00685.50, Jcr4S00217.30, Jcr4S02532.30, Jcr4S01808.30, Jcr4S24290.30, Jcr4S20903.10, Jcr4S09616.10, Jcr4S00858.70, Jcr4S09456.10, Jcr4S01779.40, Jcr4S03116.10, Jcr4U30335.10, Jcr4S26469.10, Jcr4S09686.50, Jcr4S26918.10,
Jcr4S06626.10, Jcr4S07010.10, Jcr4S02623.20, Jcr4S02371.40, Jcr4S01166.40, Jcr4S14705.10, Jcr4S00198.130, Jcr4S02270.10, Jcr4S06432.10, Jcr4S02592.40, Jcr4S02553.50, Jcr4S00798.70, Jcr4S11114.10, Jcr4S00002.300, Jcr4S00458.110, Jcr4S00014.40, Jcr4S20661.10, Jcr4S02751.70, Jcr4S10971.40, Jcr4S15803.30, Jcr4S26812.20, Jcr4S21292.20, Jcr4S02119.10, Jcr4S08365.30, Jcr4S00836.30,
Jcr4S00859.30, Jcr4S07970.20, Jcr4S01391.60, Jcr4S06638.20, Jcr4S01961.20, Jcr4S04804.50, Jcr4S13209.20, Jcr4S24862.10, Jcr4U33415.10, Jcr4S14809.10, Jcr4S01774.60, Jcr4S12406.10, Jcr4S01077.20, Jcr4S04209.20, Jcr4S26439.10, Jcr4S27917.20, Jcr4S15928.20, Jcr4S00070.10, Jcr4S01158.20, Jcr4S02026.30, Jcr4S00070.80, Jcr4S03467.20, Jcr4S00241.40, Jcr4U32113.10, Jcr4S22109.10,
Jcr4S01118.60, Jcr4S00892.40, Jcr4S00114.10, Jcr4S03297.30, Jcr4S13035.20, Jcr4S27099.30, Jcr4S04529.20, Jcr4S20583.20, Jcr4S05471.20, Jcr4S02246.50, Jcr4S05122.10, Jcr4U30647.10, Jcr4S08578.20, Jcr4S02785.30, Jcr4S16748.20, Jcr4S00240.180, Jcr4S05006.10, Jcr4S04231.20, Jcr4S10773.10, Jcr4S00861.20, Jcr4S00547.10, Jcr4S05926.20, Jcr4S05684.20, Jcr4S00488.40, Jcr4S06852.10,
Jcr4S08043.10, Jcr4S02502.40, Jcr4S02915.10, Jcr4S17000.10, Jcr4S18519.10, Jcr4S05593.40, Jcr4S02701.20, Jcr4S02291.40, Jcr4S20423.10, Jcr4S13007.10, Jcr4S08819.10, Jcr4S25951.20, Jcr4S06385.10, Jcr4S09777.30, Jcr4S00831.30, Jcr4S20365.20, Jcr4U29121.10, Jcr4S00545.30, Jcr4S05219.20, Jcr4S00084.90, Jcr4S03640.40, Jcr4S10317.20, Jcr4S13448.10, Jcr4S03783.30, Jcr4S09198.30,
Jcr4S05501.40, Jcr4S06363.30, Jcr4S08648.30, Jcr4U34451.10, Jcr4S00208.230, Jcr4S01850.20, Jcr4S21119.10, Jcr4S04128.20, Jcr4S01823.30, Jcr4S28320.30, Jcr4S00545.80, Jcr4S01800.10, Jcr4S00008.260, Jcr4S04105.10, Jcr4S04779.90, Jcr4S03406.40, Jcr4S00591.60, Jcr4S00750.40, Jcr4S02411.50, Jcr4S00686.60, Jcr4S00398.100, Jcr4S11038.30, Jcr4S00137.100, Jcr4S00020.10, Jcr4S01735.20,
Jcr4S02633.30, Jcr4S15905.30, Jcr4S07589.20, Jcr4S12125.30, Jcr4S23097.10, Jcr4S09792.10, Jcr4U29046.10, Jcr4S22227.10, Jcr4S14208.10, Jcr4S06987.40, Jcr4S00141.50, Jcr4S00580.30, Jcr4S00745.90, Jcr4S06926.10, Jcr4S19982.40, Jcr4S00379.130, Jcr4S11204.10, Jcr4S21287.10, Jcr4S00649.30, Jcr4S06706.30, Jcr4U29876.10, Jcr4U29191.10, Jcr4S23770.10, Jcr4S00396.40, Jcr4S04185.40,
Jcr4U28864.10, Jcr4S01867.30, Jcr4S06081.40, Jcr4S21129.10, Jcr4S04216.30, Jcr4S03288.70, Jcr4S14191.10, Jcr4U32159.10, Jcr4U32832.20, Jcr4S19304.10, Jcr4S27636.20, Jcr4S23764.10, Jcr4S01015.110, Jcr4S00323.50, Jcr4S19792.20, Jcr4S13133.10, Jcr4U29495.10, Jcr4S02441.10, Jcr4U30006.20, Jcr4S09622.20, Jcr4S02592.50, Jcr4U38930.10, Jcr4S02070.20, Jcr4S07061.10, Jcr4S00672.10,
Jcr4U36526.10, Jcr4S13767.10, Jcr4S11028.20, Jcr4S07914.10, Jcr4S00668.20, Jcr4S02765.20, Jcr4S08005.20, Jcr4S00198.30, Jcr4S00012.10, Jcr4S00540.110, Jcr4S01697.50, Jcr4S22777.10, Jcr4S08314.30, Jcr4S02633.20, Jcr4S07223.40, Jcr4S07561.20, Jcr4S16951.20, Jcr4S07321.20, Jcr4S27171.20, Jcr4S08038.30, Jcr4S00730.100, Jcr4S13495.20, Jcr4S01234.90, Jcr4U37045.10, Jcr4S00528.40,
Jcr4S00256.160, Jcr4S00665.90, Jcr4S04323.10, Jcr4U36076.10, Jcr4S22592.20, Jcr4S00575.70, Jcr4U30406.10, Jcr4S04674.20, Jcr4S12756.10, Jcr4S02925.10, Jcr4S16574.10, Jcr4S07278.50, Jcr4S01482.40, Jcr4S08015.30, Jcr4S08087.10, Jcr4S23207.10, Jcr4S04886.10, Jcr4U28917.30, Jcr4S08082.20, Jcr4S28039.30, Jcr4S04217.30, Jcr4S07883.20, Jcr4S11334.10, Jcr4S25207.10, Jcr4S00135.180,
Jcr4S09348.20, Jcr4S26685.10, Jcr4S00092.80, Jcr4U30393.10, Jcr4S02799.10, Jcr4S00867.50, Jcr4S00436.10, Jcr4S00149.100, Jcr4S00772.20, Jcr4S21576.30, Jcr4S24891.10, Jcr4S04342.10, Jcr4S08955.10, Jcr4U30897.10, Jcr4S04755.10, Jcr4S11939.20, Jcr4S00040.60, Jcr4S02999.20, Jcr4S12782.10, Jcr4S00039.110, Jcr4S00992.20, Jcr4S12539.30, Jcr4S00209.160, Jcr4S02992.40, Jcr4U36389.10,
Jcr4S16328.10, Jcr4S08265.20, Jcr4S01866.10, Jcr4S03608.10, Jcr4S03544.40, Jcr4S02650.30, Jcr4S21260.40, Jcr4S01455.10, Jcr4S10132.30, Jcr4S20685.20, Jcr4S02190.70, Jcr4S00135.110, Jcr4S04089.10, Jcr4S11089.20, Jcr4S20220.20, Jcr4S01398.40, Jcr4S05009.10, Jcr4S26802.20, Jcr4S07733.10, Jcr4S26540.10, Jcr4S02729.30, Jcr4S13695.20, Jcr4S01350.40, Jcr4S00808.10, Jcr4S00240.100,
Jcr4S02858.10, Jcr4S10207.30, Jcr4S20341.30, Jcr4S01291.70, Jcr4S10498.10, Jcr4S06633.20, Jcr4S13640.10, Jcr4S03114.10, Jcr4S07645.20, Jcr4S01654.40, Jcr4S00021.120, Jcr4S19367.10, Jcr4S05805.20, Jcr4S00635.30, Jcr4S13215.20, Jcr4S16222.10, Jcr4S00909.100, Jcr4S04166.30, Jcr4S19847.10, Jcr4S27460.10, Jcr4S14076.10, Jcr4U28880.20, Jcr4U34724.10, Jcr4U30358.10, Jcr4S04750.50,
Jcr4S07652.30, Jcr4S00458.180, Jcr4S25527.10, Jcr4S11458.10, Jcr4S17027.10, Jcr4S01585.20, Jcr4S05687.40, Jcr4S28474.10, Jcr4S26914.10, Jcr4S26937.20, Jcr4U31182.10, Jcr4S28176.20, Jcr4S10362.10, Jcr4S00719.10, Jcr4S26565.50, Jcr4S15943.30, Jcr4S02743.40, Jcr4S06041.10, Jcr4S21556.30, Jcr4S23104.20, Jcr4S18336.20, Jcr4S04235.30, Jcr4S09551.10, Jcr4S02690.20, Jcr4S14820.10,
Jcr4S01213.10, Jcr4S02595.20, Jcr4S00575.80, Jcr4S00186.50, Jcr4S11748.10, Jcr4S02540.30, Jcr4S03193.40, Jcr4S28440.40, Jcr4S25463.10, Jcr4S21687.10, Jcr4S16414.10, Jcr4S26248.10, Jcr4S16616.10, Jcr4S04215.40, Jcr4S02266.10, Jcr4S26056.10, Jcr4S05454.10, Jcr4S04827.20, Jcr4S01059.40, Jcr4S02637.10, Jcr4S00926.10, Jcr4S00238.110, Jcr4S23525.10, Jcr4S21053.30, Jcr4S23234.10,
Jcr4U31638.10, Jcr4S08041.10, Jcr4S00377.60, Jcr4S03233.40, Jcr4S00578.20, Jcr4S27046.20, Jcr4S20959.10, Jcr4S03252.20, Jcr4S02981.20, Jcr4S05254.10, Jcr4S11410.40, Jcr4S09954.10, Jcr4S02251.10, Jcr4S00405.20, Jcr4S00005.20, Jcr4S02034.30, Jcr4S01062.30, Jcr4S05038.40, Jcr4S09279.30, Jcr4S20629.10, Jcr4S04647.30, Jcr4S11201.20, Jcr4S00008.440, Jcr4S07369.20, Jcr4S03199.40,
Jcr4S06918.30, Jcr4S00593.140, Jcr4S19857.10, Jcr4S03823.90, Jcr4S09874.20, Jcr4S00090.40, Jcr4U29658.10, Jcr4S26381.20, Jcr4S02769.50, Jcr4S01796.20, Jcr4S15147.10, Jcr4S27178.10, Jcr4S00046.110, Jcr4S04462.70, Jcr4S01492.10, Jcr4S06308.60, Jcr4S05415.10, Jcr4S09590.20, Jcr4S02665.20, Jcr4S02859.10, Jcr4S03309.10, Jcr4S04749.20, Jcr4S07396.10, Jcr4S00491.60, Jcr4S00075.70,
Jcr4S00582.110, Jcr4S14189.10, Jcr4S00488.50, Jcr4S06518.30, Jcr4S00326.40, Jcr4S00074.30, Jcr4S02392.20, Jcr4U35303.10, Jcr4S04186.50, Jcr4S23215.10, Jcr4S00583.20, Jcr4S02667.20, Jcr4S03266.20, Jcr4S00628.110, Jcr4U35790.10, Jcr4S06321.40, Jcr4S06491.20, Jcr4S02750.20, Jcr4S12428.10, Jcr4S00378.100, Jcr4U36972.10, Jcr4U31957.10, Jcr4S06534.10, Jcr4S22749.10, Jcr4S11738.20,
Jcr4S21392.10, Jcr4S02566.10, Jcr4S13922.10, Jcr4S00768.80, Jcr4S05534.20, Jcr4S03878.20, Jcr4S09392.10, Jcr4S02735.20, Jcr4S04385.20, Jcr4S10046.20, Jcr4S01937.10, Jcr4S26995.10, Jcr4S00156.120, Jcr4S11093.40, Jcr4S09514.30, Jcr4S02168.20, Jcr4S02167.40, Jcr4S27470.10, Jcr4S02924.40, Jcr4S04316.70, Jcr4S28097.10, Jcr4S02954.20, Jcr4S16028.10, Jcr4S16845.20, Jcr4U31380.10,
Jcr4S00895.60, Jcr4S09442.50, Jcr4S02534.10, Jcr4S18657.10, Jcr4S06251.10, Jcr4S13087.30, Jcr4S10091.10, Jcr4S00717.40, Jcr4S04641.30, Jcr4S12747.10, Jcr4S03392.10, Jcr4S09929.10, Jcr4S00782.30, Jcr4S04941.30, Jcr4S00194.10, Jcr4S09369.20, Jcr4U39004.10, Jcr4S02187.20, Jcr4S26316.10, Jcr4S04507.60, Jcr4S16014.10, Jcr4S05969.20, Jcr4U29030.10, Jcr4S04197.10, Jcr4S00868.20,
Jcr4S01398.80, Jcr4S14013.20, Jcr4S03697.10, Jcr4S15017.10, Jcr4S00449.60, Jcr4U33128.20, Jcr4S23545.10, Jcr4S18189.10, Jcr4S17007.40, Jcr4S18020.10, Jcr4S13964.10, Jcr4S15410.10, Jcr4S00617.100, Jcr4S09689.30, Jcr4S21465.30, Jcr4S21599.10, Jcr4S06593.10, Jcr4S21542.20, Jcr4S08083.10, Jcr4S07358.30, Jcr4S03772.50, Jcr4S01456.10, Jcr4S01004.40, Jcr4S20566.10, Jcr4S02098.10,
Jcr4S01495.10, Jcr4S09363.20, Jcr4S00576.30, Jcr4S10365.20, Jcr4S04756.10, Jcr4S00352.120, Jcr4S00743.10, Jcr4U34502.10, Jcr4S00689.10, Jcr4S00021.140, Jcr4S00037.50, Jcr4S01842.10, Jcr4S08551.10, Jcr4S02110.10, Jcr4S06273.10, Jcr4S00822.50, Jcr4S16029.10, Jcr4U38416.20, Jcr4U33520.10, Jcr4S00036.240, Jcr4S04643.20, Jcr4S00312.100, Jcr4S07706.10, Jcr4S05633.10, Jcr4S02308.70,
Jcr4S01220.20, Jcr4S10555.10, Jcr4S08351.10, Jcr4S00057.110, Jcr4S11050.30, Jcr4S03687.10, Jcr4S03190.20, Jcr4U29829.10, Jcr4S00028.130, Jcr4S00504.140, Jcr4S08386.10, Jcr4U31498.10, Jcr4S06628.30, Jcr4S28163.10, Jcr4S16059.20, Jcr4S09346.30, Jcr4S03224.50, Jcr4S21485.20, Jcr4S03233.50, Jcr4S03475.20, Jcr4S07887.60, Jcr4S27117.10, Jcr4S20546.30, Jcr4S28231.10, Jcr4S08021.10,
Jcr4S02337.10, Jcr4S00474.30, Jcr4S06378.50, Jcr4S25079.10, Jcr4U33490.10, Jcr4S03214.20, Jcr4S09110.10, Jcr4S22588.10, Jcr4S04662.10, Jcr4S08218.30, Jcr4S00731.30, Jcr4U30192.10, Jcr4S13058.40, Jcr4U29080.10, Jcr4S00139.60, Jcr4S17670.10, Jcr4S16047.20, Jcr4S03021.30, Jcr4S02836.50, Jcr4S04434.20, Jcr4S08930.10, Jcr4S27783.10, Jcr4S00208.190, Jcr4S05676.10, Jcr4S00256.50,
Jcr4U35633.10, Jcr4S08015.10, Jcr4S02077.30, Jcr4S16472.10, Jcr4S00898.40, Jcr4S18378.20, Jcr4S00100.220, Jcr4S06589.10, Jcr4S12309.20, Jcr4S03070.30, Jcr4S00615.20, Jcr4S18409.10, Jcr4S07823.20, Jcr4U30830.20, Jcr4S05420.10, Jcr4S03531.20, Jcr4S11097.10, Jcr4S04374.80, Jcr4U29443.20, Jcr4S02483.10, Jcr4S12511.10, Jcr4S00072.50, Jcr4S13065.20, Jcr4S02637.20, Jcr4U29046.40,
Jcr4U31240.20, Jcr4S08000.20, Jcr4S21272.30, Jcr4S12098.10, Jcr4S03522.10, Jcr4S16826.20, Jcr4S10403.20, Jcr4S20253.20, Jcr4S25355.10, Jcr4S05761.40, Jcr4S00077.180, Jcr4S02227.30, Jcr4S13570.10, Jcr4S00415.40, Jcr4S04818.30, Jcr4S07524.20, Jcr4U32373.10, Jcr4S02013.40, Jcr4S01644.50, Jcr4S00031.160, Jcr4S01116.30, Jcr4S03885.30, Jcr4S06703.50, Jcr4U33440.10, Jcr4S01503.10,
Jcr4S17027.20, Jcr4S00440.30, Jcr4S00704.60, Jcr4S00312.50, Jcr4S04248.60, Jcr4S00505.10, Jcr4U29476.10, Jcr4U31407.10, Jcr4S02244.10, Jcr4S21515.10, Jcr4S08673.10, Jcr4S00077.160, Jcr4S00708.20, Jcr4S06599.30, Jcr4S17823.20, Jcr4S07942.10, Jcr4S11515.10, Jcr4S05139.20, Jcr4S00829.20, Jcr4S25937.10, Jcr4S18470.10, Jcr4S04507.10, Jcr4U31627.10, Jcr4S03222.10, Jcr4S01847.40,
Jcr4S02947.50, Jcr4S07191.10, Jcr4S26565.40, Jcr4S09210.20, Jcr4S20078.20, Jcr4S02762.60, Jcr4U30270.10, Jcr4S25603.10, Jcr4S02561.20, Jcr4S13170.40, Jcr4S10244.10, Jcr4S00682.40, Jcr4S04757.20, Jcr4S02351.40, Jcr4S28333.10, Jcr4S17499.20, Jcr4U29697.10, Jcr4S05689.10, Jcr4S09873.50, Jcr4S19410.20, Jcr4U36617.10, Jcr4S21137.10, Jcr4S01404.40, Jcr4S00987.10, Jcr4S00672.20,
Jcr4S16241.20, Jcr4S08203.40, Jcr4S15149.10, Jcr4S01962.90, Jcr4S00925.60, Jcr4S03297.20, Jcr4U31003.10, Jcr4S01167.30, Jcr4U30759.10, Jcr4U31973.10, Jcr4S00739.80, Jcr4S16743.10, Jcr4S20395.10, Jcr4S14702.10, Jcr4S06418.10, Jcr4S01177.10, Jcr4S22191.10, Jcr4S25617.10, Jcr4S11516.30, Jcr4S04458.20, Jcr4S04149.40, Jcr4S08626.10, Jcr4S16453.10, Jcr4S06784.30, Jcr4U30239.10,
Jcr4U29829.20, Jcr4U29419.20, Jcr4U34365.10, Jcr4S00706.90, Jcr4U34740.10, Jcr4S00164.10, Jcr4S00552.40, Jcr4S03557.50, Jcr4S11354.20, Jcr4S02861.40, Jcr4S01612.40, Jcr4S01474.60, Jcr4S00514.100, Jcr4S27054.20, Jcr4S19238.10, Jcr4S03869.20, Jcr4S26443.20, Jcr4U32514.10, Jcr4S07600.10, Jcr4S00233.70, Jcr4S28458.20, Jcr4S00156.90, Jcr4S00409.60, Jcr4S03706.30, Jcr4S19371.10,
Jcr4S03205.10, Jcr4S27919.10, Jcr4U34089.10, Jcr4S01880.30, Jcr4S17182.20, Jcr4S00643.10, Jcr4S06113.10, Jcr4S12873.20, Jcr4S07578.10, Jcr4S26697.10, Jcr4U31036.20, Jcr4S05177.10, Jcr4S04149.50, Jcr4S04088.20, Jcr4S06185.40, Jcr4S09385.50, Jcr4S00542.120, Jcr4S03957.40, Jcr4S05528.10, Jcr4S01004.50, Jcr4S02480.20, Jcr4S00988.100, Jcr4S01337.30, Jcr4S01766.50, Jcr4S00456.150,
Jcr4S00367.90, Jcr4S16560.30, Jcr4S17682.10, Jcr4S01314.10, Jcr4S00379.40, Jcr4S08357.40, Jcr4S00872.20, Jcr4S15944.10, Jcr4U30655.20, Jcr4U38620.30, Jcr4S00811.20, Jcr4S02898.60, Jcr4S11071.40, Jcr4S01056.20, Jcr4S03911.10, Jcr4S01856.10, Jcr4S01996.20, Jcr4S01552.60, Jcr4S03448.30, Jcr4S02205.40, Jcr4U30174.10, Jcr4S15048.10, Jcr4S24760.10, Jcr4S02848.30, Jcr4S02043.20,
Jcr4S11254.10, Jcr4S00328.130, Jcr4S25652.10, Jcr4U34335.10, Jcr4S18458.10, Jcr4S04269.30, Jcr4S02162.20, Jcr4S01424.10, Jcr4U33231.10, Jcr4S03742.10, Jcr4S01269.30, Jcr4S01616.20, Jcr4S10019.10, Jcr4S03337.10, Jcr4S05205.10, Jcr4S02604.50, Jcr4S27392.10, Jcr4S20032.40, Jcr4S12197.10, Jcr4S04765.20, Jcr4S13594.10, Jcr4S06853.10, Jcr4S01752.130, Jcr4S28157.10, Jcr4S05583.10,
Jcr4S27130.10, Jcr4S21583.10, Jcr4S04971.20, Jcr4S01554.80, Jcr4S16099.30, Jcr4S01038.60, Jcr4S28466.10, Jcr4S03613.20, Jcr4S00351.80, Jcr4S03325.30, Jcr4S08267.20, Jcr4S00066.200, Jcr4S09101.10, Jcr4S02589.20, Jcr4S06475.20, Jcr4S06554.20, Jcr4U34546.10, Jcr4S00049.140, Jcr4S16617.10, Jcr4S25988.30, Jcr4U31211.10, Jcr4S01779.10, Jcr4S00129.60, Jcr4S12884.10, Jcr4S05102.30,
Jcr4S06025.30, Jcr4S04635.70, Jcr4S18651.10, Jcr4S00137.140, Jcr4S05584.40, Jcr4S02456.70, Jcr4S01419.60, Jcr4S05553.10, Jcr4S19703.20, Jcr4S00735.50, Jcr4S06147.10, Jcr4S27437.10, Jcr4S26978.10, Jcr4S01350.10, Jcr4S20932.20, Jcr4S02632.30, Jcr4S08908.20, Jcr4S00297.10, Jcr4S02481.40, Jcr4U29045.10, Jcr4S14856.20, Jcr4S10112.40, Jcr4S12978.10, Jcr4S09408.60, Jcr4S02869.80,
Jcr4S00688.90, Jcr4S01650.100, Jcr4S02095.10, Jcr4S14402.10, Jcr4S27235.20, Jcr4S13891.10, Jcr4S01485.10, Jcr4S21358.40, Jcr4S00047.50, Jcr4S02862.20, Jcr4S26925.10, Jcr4S09259.10, Jcr4S00913.40, Jcr4S26102.20, Jcr4S09733.10, Jcr4S13557.10, Jcr4S19469.10, Jcr4S00433.120, Jcr4S01984.10, Jcr4S15311.20, Jcr4S22400.10, Jcr4S00260.20, Jcr4S00065.110, Jcr4S08273.20, Jcr4S28245.10,
Jcr4S26335.10, Jcr4S03520.30, Jcr4S11788.20, Jcr4S12172.10, Jcr4S17530.20, Jcr4S00065.190, Jcr4S01406.50, Jcr4S13425.10, Jcr4S01278.30, Jcr4S19070.10, Jcr4S02115.60, Jcr4S00619.30, Jcr4S16313.10, Jcr4S19024.10, Jcr4S03183.40, Jcr4S05417.30, Jcr4S00665.140, Jcr4S09267.20, Jcr4S08790.10, Jcr4S05309.10, Jcr4S00719.120, Jcr4S05058.10, Jcr4S03762.50, Jcr4S02742.10, Jcr4S08799.20,
Jcr4S26922.10, Jcr4S20042.10, Jcr4S00680.120, Jcr4U33421.10, Jcr4S20737.50, Jcr4S05776.10, Jcr4S03522.20, Jcr4S00122.170, Jcr4S00889.80, Jcr4S11014.30, Jcr4S02020.50, Jcr4U31241.10, Jcr4S10909.20, Jcr4S00066.80, Jcr4S02934.10, Jcr4U31772.10, Jcr4S00844.20, Jcr4U31515.10, Jcr4S00464.40, Jcr4S07657.20, Jcr4S16247.30, Jcr4S06997.20, Jcr4S00562.70, Jcr4S27075.30, Jcr4U30318.10,
Jcr4S00192.50, Jcr4S04163.20, Jcr4S08322.20, Jcr4S09058.10, Jcr4S02955.20, Jcr4S25204.10, Jcr4S13079.10, Jcr4S04149.70, Jcr4S02834.10, Jcr4S24374.10, Jcr4S08352.40, Jcr4S01663.10, Jcr4S03483.20, Jcr4S19219.10, Jcr4S08931.30, Jcr4S09158.30, Jcr4S09377.20, Jcr4S01188.20, Jcr4S01212.20, Jcr4S05528.20, Jcr4S00585.60, Jcr4U33413.10, Jcr4S16969.20, Jcr4S00390.30, Jcr4S00031.40,
Jcr4S00043.120, Jcr4S16959.20, Jcr4S01977.10, Jcr4S07999.40, Jcr4S04787.10, Jcr4S00935.30, Jcr4S00119.50, Jcr4S09911.10, Jcr4S02614.20, Jcr4S09148.20, Jcr4S11149.10, Jcr4S03957.30, Jcr4S06273.30, Jcr4S09397.10, Jcr4U33553.10, Jcr4S10637.10, Jcr4S19865.10, Jcr4S10926.30, Jcr4S04776.10, Jcr4S19928.10, Jcr4S17857.10, Jcr4S01568.50, Jcr4S01220.30, Jcr4S03116.50, Jcr4S06639.20,
Jcr4U29532.10, Jcr4S01794.20, Jcr4S15313.10, Jcr4S07634.20, Jcr4S00725.60, Jcr4S13793.30, Jcr4S14013.30, Jcr4S00307.30, Jcr4S03254.20, Jcr4S03310.10, Jcr4S01941.40, Jcr4S00096.220, Jcr4S00386.60, Jcr4S05162.10, Jcr4S05017.10, Jcr4S00126.110, Jcr4S14159.20, Jcr4S07134.10, Jcr4S07215.60, Jcr4S00386.70, Jcr4S14270.10, Jcr4S14146.20, Jcr4S17202.10, Jcr4S00594.30, Jcr4U32356.10,
Jcr4S00273.110, Jcr4S16486.10, Jcr4S21302.40, Jcr4S27376.10, Jcr4S26878.10, Jcr4U33659.10, Jcr4S16556.10, Jcr4S04193.10, Jcr4S16376.10, Jcr4S05493.20, Jcr4S00223.40, Jcr4S00125.100, Jcr4S21550.20, Jcr4S00024.20, Jcr4S02700.10, Jcr4S03847.50, Jcr4S08202.10, Jcr4U29398.10, Jcr4S04854.20, Jcr4S08847.10, Jcr4S02166.30, Jcr4S06819.30, Jcr4S00044.10, Jcr4U31905.10, Jcr4S11651.10,
Jcr4S00269.50, Jcr4S11173.10, Jcr4S01426.60, Jcr4S16291.10, Jcr4S00851.50, Jcr4S01962.80, Jcr4S00132.70, Jcr4S12928.10, Jcr4S06653.20, Jcr4S24833.10, Jcr4S06631.10, Jcr4S00487.30, Jcr4S02002.20, Jcr4S08631.20, Jcr4U29443.30, Jcr4S00318.50, Jcr4S00398.40, Jcr4S00720.60, Jcr4S01069.20, Jcr4S10823.20, Jcr4S08041.20, Jcr4S25925.10, Jcr4U33836.10, Jcr4S04785.20, Jcr4S17589.10,
Jcr4S00066.20, Jcr4S03984.10, Jcr4S02463.20, Jcr4S03327.20, Jcr4S00575.30, Jcr4S13063.50, Jcr4U29651.10, Jcr4S28210.10, Jcr4S11886.30, Jcr4S21168.30, Jcr4S11831.10, Jcr4S02373.60, Jcr4U30544.10, Jcr4U31041.10, Jcr4S00591.40, Jcr4S18244.10, Jcr4S04462.60, Jcr4S02596.30, Jcr4S13660.10, Jcr4U29399.10, Jcr4S12954.20, Jcr4S00379.100, Jcr4S03639.30, Jcr4U30887.10, Jcr4U38046.10,
Jcr4S19260.20, Jcr4S01778.20, Jcr4S01732.10, Jcr4U29356.10, Jcr4S11019.20, Jcr4S22402.10, Jcr4U34295.10, Jcr4S00083.150, Jcr4S07212.30, Jcr4S18951.10, Jcr4S03255.30, Jcr4S14425.10, Jcr4S03494.10, Jcr4S20097.10, Jcr4S03681.10, Jcr4S01019.30, Jcr4S03291.20, Jcr4S02765.10, Jcr4S05943.60, Jcr4S05451.10, Jcr4S20098.30, Jcr4S11225.10, Jcr4S00745.10, Jcr4S00206.70, Jcr4S05485.10,
Jcr4S04391.10, Jcr4S10290.20, Jcr4S00094.110, Jcr4U29277.10, Jcr4S19210.10, Jcr4S00603.10, Jcr4S02871.10, Jcr4S00502.90, Jcr4S13916.30, Jcr4U28896.40, Jcr4S15585.10, Jcr4U34411.10, Jcr4S01637.70, Jcr4S13238.10, Jcr4S03483.10, Jcr4S21097.10, Jcr4S00208.130, Jcr4S27129.10, Jcr4S26802.40, Jcr4S00468.50, Jcr4S02125.20, Jcr4U38077.10, Jcr4S13852.30, Jcr4S02510.20, Jcr4S01003.120,
Jcr4S08558.10, Jcr4S04739.30, Jcr4S14520.20, Jcr4S24442.10, Jcr4S00363.180, Jcr4S00065.130, Jcr4U31565.10, Jcr4S10884.30, Jcr4S02131.30, Jcr4S01664.40, Jcr4U39138.10, Jcr4S27083.10, Jcr4S01788.20, Jcr4S01884.80, Jcr4S00512.70, Jcr4S03252.10, Jcr4S00049.100, Jcr4S00040.10, Jcr4S09410.20, Jcr4S19277.10, Jcr4S00388.150, Jcr4U31363.10, Jcr4S05496.10, Jcr4S04308.40, Jcr4S01633.10,
Jcr4S00578.30, Jcr4S11410.20, Jcr4S16994.20, Jcr4S07640.10, Jcr4S00456.50, Jcr4S09705.40, Jcr4S12780.10, Jcr4S04488.10, Jcr4S01234.60, Jcr4S01237.30, Jcr4S26590.20, Jcr4S01187.20, Jcr4S03053.40, Jcr4S04139.100, Jcr4S03865.20, Jcr4S20424.10, Jcr4S27925.20, Jcr4S04064.20, Jcr4S00307.90, Jcr4S05104.10, Jcr4S06703.20, Jcr4S02509.10, Jcr4S05253.10, Jcr4S06463.10, Jcr4U30127.10,
Jcr4S13987.10, Jcr4S00619.50, Jcr4S03753.10, Jcr4S26845.20, Jcr4S08382.20, Jcr4S09558.20, Jcr4S01662.70, Jcr4S06415.30, Jcr4S22397.10, Jcr4S05763.20, Jcr4S19553.20, Jcr4S01255.20, Jcr4S05767.10, Jcr4S09366.10, Jcr4S01181.50, Jcr4S00945.100, Jcr4S20217.10, Jcr4U33413.20, Jcr4S11410.30, Jcr4S00159.80, Jcr4S04733.30, Jcr4S20312.20, Jcr4S21358.20, Jcr4S03839.40, Jcr4S09153.30,
Jcr4S07282.10, Jcr4S04603.20, Jcr4S12588.10, Jcr4S09399.30, Jcr4S13850.30, Jcr4S05708.10, Jcr4S06721.10, Jcr4S26352.10, Jcr4S16615.60, Jcr4S07174.10, Jcr4S09408.20, Jcr4S00504.170, Jcr4S11254.20, Jcr4S00991.40, Jcr4S14479.10, Jcr4S01806.10, Jcr4S02927.50, Jcr4S17040.30, Jcr4S02229.20, Jcr4S00936.20, Jcr4S00296.200, Jcr4S09780.10, Jcr4S03246.40, Jcr4S09864.40, Jcr4S03682.10,
Jcr4S05481.30, Jcr4S03566.10, Jcr4S00033.240, Jcr4S01879.30, Jcr4U33337.10, Jcr4S09281.20, Jcr4S02139.50, Jcr4S13643.40, Jcr4S25776.20, Jcr4S12801.10, Jcr4S01124.80, Jcr4S05651.20, Jcr4S01206.30, Jcr4S20936.20, Jcr4S00947.10, Jcr4S00043.140, Jcr4S16817.30, Jcr4U33693.10, Jcr4S27020.10, Jcr4S11565.10, Jcr4S01773.10, Jcr4S04537.10, Jcr4S06839.10, Jcr4S25125.10, Jcr4S00686.30,
Jcr4S11363.20, Jcr4S08354.10, Jcr4S00050.60, Jcr4S19519.20, Jcr4S00209.80, Jcr4S21299.10, Jcr4U31025.20, Jcr4S13352.30, Jcr4S05721.10, Jcr4U35427.10, Jcr4S06797.10, Jcr4U32380.10, Jcr4S17628.10, Jcr4S00878.10, Jcr4S03384.30, Jcr4S01682.20, Jcr4S00752.20, Jcr4U34667.10, Jcr4S09810.10, Jcr4S06775.40, Jcr4S02890.40, Jcr4S12981.10, Jcr4S11149.20, Jcr4S00781.70, Jcr4S16568.20,
Jcr4S09129.10, Jcr4S06652.20, Jcr4S07024.10, Jcr4S00059.20, Jcr4S14233.30, Jcr4S01054.40, Jcr4S01449.30, Jcr4S05357.10, Jcr4S03534.30, Jcr4S08412.10, Jcr4S00004.70, Jcr4S15651.20, Jcr4S00613.50, Jcr4U29514.10, Jcr4U30680.10, Jcr4S12462.10, Jcr4S05415.20, Jcr4S05047.30, Jcr4S22575.10, Jcr4S11303.10, Jcr4S15744.10, Jcr4U35391.10, Jcr4S19683.10, Jcr4S00550.20, Jcr4S00350.20,
Jcr4S21445.10, Jcr4S12616.20, Jcr4S00452.60, Jcr4S04779.20, Jcr4S18086.10, Jcr4S13761.50, Jcr4S06413.10, Jcr4S01514.40, Jcr4S02924.50, Jcr4S04095.20, Jcr4S17642.10, Jcr4S09600.20, Jcr4S13933.10, Jcr4S08203.20, Jcr4S00173.50, Jcr4S03597.10, Jcr4U30507.30, Jcr4S17450.10, Jcr4S19040.10, Jcr4S16059.10, Jcr4S20521.30, Jcr4S01563.50, Jcr4S03039.30, Jcr4S26942.20, Jcr4S02143.20,
Jcr4S02869.40, Jcr4S00367.50, Jcr4S03342.60, Jcr4S05481.40, Jcr4S01139.30, Jcr4S07006.20, Jcr4S06379.20, Jcr4S21060.10, Jcr4S15496.20, Jcr4S00152.10, Jcr4S18666.10, Jcr4S00155.100, Jcr4S06310.10, Jcr4S07999.10, Jcr4S13179.20, Jcr4S01615.40, Jcr4U35157.20, Jcr4U31689.10, Jcr4S02519.10, Jcr4S13252.20, Jcr4S01770.30, Jcr4S00460.40, Jcr4S00088.10, Jcr4S27373.20, Jcr4S00034.220,
Jcr4S07210.10, Jcr4S02867.10, Jcr4S00057.90, Jcr4S01308.40, Jcr4S16460.10, Jcr4S11255.10, Jcr4S05483.10, Jcr4S01954.70, Jcr4S19702.10, Jcr4S02843.140, Jcr4S01111.70, Jcr4S01029.30, Jcr4S13362.10, Jcr4S03948.30, Jcr4S12990.10, Jcr4S00378.90, Jcr4S09802.20, Jcr4U29214.10, Jcr4S07516.10, Jcr4S09652.20, Jcr4S03000.40, Jcr4S05451.40, Jcr4S07317.30, Jcr4S15354.30, Jcr4S12959.20,
Jcr4S17840.10, Jcr4S05522.50, Jcr4S03006.10, Jcr4S10895.10, Jcr4S00082.40, Jcr4S28320.10, Jcr4S01886.60, Jcr4S00737.80, Jcr4S20847.20, Jcr4S04101.40, Jcr4S01291.80, Jcr4S28496.10, Jcr4U29658.20, Jcr4S06473.20, Jcr4S00601.60, Jcr4S03160.20, Jcr4S03513.80, Jcr4U30000.10, Jcr4S05479.10, Jcr4S13220.20, Jcr4S01122.70, Jcr4S00603.90, Jcr4S00655.50, Jcr4S13048.10, Jcr4S10509.10,
Jcr4S08055.10, Jcr4S26196.10, Jcr4S17355.10, Jcr4S00421.10, Jcr4S02750.50, Jcr4S10537.10, Jcr4S01270.50, Jcr4S07060.30, Jcr4U29499.10, Jcr4S13694.20, Jcr4S00314.70, Jcr4S02377.20, Jcr4S01222.40, Jcr4S02786.80, Jcr4S00019.50, Jcr4S10981.30, Jcr4S00067.140, Jcr4S01505.50, Jcr4S21315.10, Jcr4U30143.10, Jcr4S04139.40, Jcr4S07147.20, Jcr4S13113.20, Jcr4S21069.10, Jcr4U31537.10,
Jcr4S08056.10, Jcr4S00170.200, Jcr4S04262.50, Jcr4S28306.10, Jcr4S28299.60, Jcr4S26238.10, Jcr4S02713.40, Jcr4S01269.20, Jcr4U34320.10, Jcr4S21269.20, Jcr4S03356.50, Jcr4U31851.20, Jcr4S16522.10, Jcr4S00067.210, Jcr4S03484.10, Jcr4S13843.10, Jcr4S20795.10, Jcr4S00604.40, Jcr4S02196.90, Jcr4S23161.10, Jcr4S02652.70, Jcr4S05715.20, Jcr4S00079.130, Jcr4S04707.20, Jcr4S15788.10,
Jcr4S00095.60, Jcr4S06681.20, Jcr4S13532.20, Jcr4S02571.30, Jcr4S27012.10, Jcr4S00205.100, Jcr4S01773.30, Jcr4S26060.10, Jcr4U36335.10, Jcr4S02024.50, Jcr4S16615.50, Jcr4S00402.20, Jcr4S03892.50, Jcr4S07322.20, Jcr4S04100.20, Jcr4S21905.10, Jcr4S16192.30, Jcr4S02094.30, Jcr4S03341.10, Jcr4S10516.10, Jcr4S00408.90, Jcr4S02308.90, Jcr4S13158.20, Jcr4S20387.20, Jcr4S00408.20,
Jcr4S04479.20, Jcr4U30866.20, Jcr4S25931.20, Jcr4S01818.90, Jcr4U37748.30, Jcr4U35651.20, Jcr4S14610.10, Jcr4S04344.60, Jcr4S06023.10, Jcr4S20339.10, Jcr4U33344.10, Jcr4S02527.10, Jcr4S02704.30, Jcr4S24487.10, Jcr4S09213.30, Jcr4S07989.20, Jcr4S12966.20, Jcr4S00528.50, Jcr4S00166.90, Jcr4S05622.30, Jcr4S00322.20, Jcr4S07164.10, Jcr4S02083.30, Jcr4U28903.10, Jcr4S28242.10,
Jcr4S00982.90, Jcr4S00381.60, Jcr4S00619.60, Jcr4S05806.10, Jcr4S07069.20, Jcr4S00414.60, Jcr4S00102.100, Jcr4S01289.10, Jcr4S00205.150, Jcr4S01939.40, Jcr4U31148.10, Jcr4S02750.30, Jcr4S00889.30, Jcr4U34885.10, Jcr4S20737.60, Jcr4S16794.20, Jcr4S00024.170, Jcr4S00654.40, Jcr4S00563.40, Jcr4U32520.10, Jcr4S27571.20, Jcr4S11046.30, Jcr4S00194.20, Jcr4S02112.60, Jcr4S09123.10,
Jcr4S05647.20, Jcr4S11366.10, Jcr4S13537.30, Jcr4U29424.10, Jcr4U32638.10, Jcr4S13487.10, Jcr4U29583.10, Jcr4S01536.20, Jcr4S03491.20, Jcr4S00969.50, Jcr4S20667.10, Jcr4U29196.20, Jcr4S15979.10, Jcr4S26254.10, Jcr4S02321.10, Jcr4S01945.10, Jcr4S00138.60, Jcr4S03806.10, Jcr4U30582.10, Jcr4S06987.30, Jcr4S13730.20, Jcr4U34545.10, Jcr4S08060.10, Jcr4S03036.10, Jcr4S05723.10,
Jcr4S09873.10, Jcr4S19967.10, Jcr4S02940.20, Jcr4S04447.30, Jcr4S06131.10, Jcr4S02667.10, Jcr4S07828.30, Jcr4S10488.10, Jcr4S00910.50, Jcr4U28797.10, Jcr4S00092.70, Jcr4S19724.10, Jcr4S26888.20, Jcr4S14279.10, Jcr4S00575.60, Jcr4S00907.60, Jcr4S00079.30, Jcr4S09473.20, Jcr4S28367.20, Jcr4S04358.10, Jcr4S23321.10, Jcr4U29349.10, Jcr4S02249.30, Jcr4S25955.20, Jcr4S07216.30,
Jcr4S01431.20, Jcr4S00002.240, Jcr4S26163.20, Jcr4S00002.320, Jcr4U34936.10, Jcr4U30777.10, Jcr4S13752.20, Jcr4U28881.30, Jcr4S27228.10, Jcr4S08625.10, Jcr4S06164.20, Jcr4U29929.30, Jcr4S06874.10, Jcr4S01664.10, Jcr4S20229.20, Jcr4S07998.20, Jcr4S09352.40, Jcr4S05431.20, Jcr4S01676.50, Jcr4S06315.50, Jcr4U34567.10, Jcr4S00939.10, Jcr4S05166.20, Jcr4U33257.10, Jcr4S16086.20,
Jcr4S16387.30, Jcr4S05106.30, Jcr4S08252.30, Jcr4S26136.30, Jcr4S00327.50, Jcr4S06681.10, Jcr4S01704.20, Jcr4S16055.10, Jcr4S13194.40, Jcr4U35762.10, Jcr4S00674.30, Jcr4S28564.30, Jcr4S18863.10, Jcr4S20078.10, Jcr4S03043.20, Jcr4S00304.70, Jcr4U34334.10, Jcr4S09303.10, Jcr4U30066.10, Jcr4S21985.10, Jcr4S00628.130, Jcr4S21302.30, Jcr4S01480.30, Jcr4S00499.70, Jcr4S00139.160,
Jcr4S00002.170, Jcr4S00844.30, Jcr4U29887.30, Jcr4S11085.10, Jcr4S01312.40, Jcr4S01887.20, Jcr4U32317.10, Jcr4S08384.10, Jcr4S01650.110, Jcr4S16256.20, Jcr4S00177.140, Jcr4S09308.20, Jcr4S01880.80, Jcr4S00151.10, Jcr4S08496.20, Jcr4S15673.10, Jcr4S14840.20, Jcr4U29528.10, Jcr4S04455.30, Jcr4S06761.30, Jcr4U28989.30, Jcr4S01188.70, Jcr4S03363.50, Jcr4S01506.30, Jcr4S00057.180,
Jcr4S02411.20, Jcr4S03403.40, Jcr4S07647.20, Jcr4S01752.120, Jcr4S00717.30, Jcr4S09343.10, Jcr4S01104.80, Jcr4S00610.140, Jcr4S25791.20, Jcr4S02113.30, Jcr4S00089.140, Jcr4S06019.10, Jcr4S14674.20, Jcr4S17586.10, Jcr4S21190.10, Jcr4S05980.10, Jcr4S15102.20, Jcr4S02615.30, Jcr4S02366.10, Jcr4U29348.10, Jcr4S12667.20, Jcr4S02382.30, Jcr4S02084.60, Jcr4S01465.30, Jcr4S02201.20,
Jcr4S00226.160, Jcr4S22036.10, Jcr4S05150.10, Jcr4S16653.20, Jcr4U32850.10, Jcr4S02922.30, Jcr4S20554.10, Jcr4S00360.90, Jcr4S00344.10, Jcr4S08005.10, Jcr4S04739.40, Jcr4S03850.50, Jcr4S00431.70, Jcr4S09399.20, Jcr4S04709.20, Jcr4U29105.10, Jcr4S08271.20, Jcr4S04991.20, Jcr4S00710.10, Jcr4S25840.20, Jcr4S00538.20, Jcr4S02603.10, Jcr4S00460.100, Jcr4S00014.150, Jcr4S10156.10

Regulon: Jcr4S03169.20 targets
